A KEGG organism pathway
Organism: Robiginitalea rubriflava IMCC43444
Genes are placed on KEGG's reference pathway by orthology. The organism may not use every step.
Only part of this genome's gene assignments is listed here.

Reactions
  Phenylpyruvate <=> L-Phenylalanine. L-Phenylalanine + 2-Oxoglutarate <=> Phenylpyruvate + L-Glutamate (R00694, EC 2.6.1.9). Catalysed by histidinol-phosphate aminotransferase: hisC (ACT6NU_13640).
  3-(4-Hydroxyphenyl)pyruvate <=> L-Tyrosine. L-Tyrosine + 2-Oxoglutarate <=> 3-(4-Hydroxyphenyl)pyruvate + L-Glutamate (R00734, EC 2.6.1.9). Catalysed by histidinol-phosphate aminotransferase: hisC.

Name of this pathway: Phenylalanine, tyrosine and tryptophan biosynthesis - Robiginitalea rubriflava IMCC43444
KEGG pathway rrv00400
Class: Metabolism > Amino acid metabolism
